EMBL GEMs Methylocapsa aurea KYG T: Valine, leucine, and isoleucine metabolism
Organism: Methylocapsa aurea KYG T
16 reactions and 12 genes.
The model file names no subsystems; reactions are grouped by the subsystem or pathway that their identifiers have in BiGG, VMH, KEGG or MetaCyc, so a group may be only a fragment of its pathway.

1. Acetolactate synthase, EC 2.2.1.6
   H+ + 2 Pyruvate → (S)-2-Acetolactate + CO2  (cytosol)
   Genes: WP_036264249.1 and WP_036264250.1

2. Ketol-acid reductoisomerase (2,3-dihydroxy-3-methylbutanoate), EC 1.1.1.86
   (R)-2,3-Dihydroxy-3-methylbutanoate + NADP+ ⇌ (S)-2-Acetolactate + H+ + NADPH  (cytosol)
   Genes: WP_036264247.1

3. Dihydroxy-acid dehydratase (2,3-dihydroxy-3-methylbutanoate), EC 4.2.1.9
   (R)-2,3-Dihydroxy-3-methylbutanoate → 3-Methyl-2-oxobutanoate + H2O  (cytosol)
   Genes: WP_036259446.1

4. 2-isopropylmalate synthase, EC 2.3.3.13
   3-Methyl-2-oxobutanoate + Acetyl-CoA + H2O → 3-Carboxy-3-hydroxy-4-methylpentanoate + CoA + H+  (cytosol)
   Genes: WP_036257180.1 or WP_036257672.1

5. 2-isopropylmalate hydratase, EC 4.2.1.33
   2-Isopropylmaleate + H2O ⇌ 3-Carboxy-3-hydroxy-4-methylpentanoate  (cytosol)
   Genes: WP_036257376.1 or (WP_036257376.1 and WP_036262538.1)

6. Valine transaminase, EC 2.6.1.6
   2-Oxoglutarate + L-Valine ⇌ 3-Methyl-2-oxobutanoate + L-Glutamate  (cytosol)
   Genes: WP_036263650.1 or WP_051953709.1

7. Isoleucine transaminase, EC 2.6.1.42
   2-Oxoglutarate + L-Isoleucine ⇌ (S)-3-Methyl-2-oxopentanoate + L-Glutamate  (cytosol)
   Genes: WP_036263650.1 or WP_051953709.1

8. Leucine transaminase, EC 2.6.1.67
   2-Oxoglutarate + L-Leucine ⇌ 4-Methyl-2-oxopentanoate + L-Glutamate  (cytosol)
   Genes: WP_051953709.1

9. Leucine transaminase (irreversible), EC 2.6.1.67
   4-Methyl-2-oxopentanoate + L-Glutamate → 2-Oxoglutarate + L-Leucine  (cytosol)
   Genes: WP_036263650.1

10. 3-isopropylmalate dehydrogenase, EC 1.1.1.85
   3-Carboxy-2-hydroxy-4-methylpentanoate + NAD+ → 3-Carboxy-4-methyl-2-oxopentanoate + H+ + NADH  (cytosol)
   Genes: WP_036263410.1

11. 2-Oxo-4-methyl-3-carboxypentanoate decarboxylation, EC 1.1.1.85
   3-Carboxy-4-methyl-2-oxopentanoate + H+ → 4-Methyl-2-oxopentanoate + CO2  (cytosol)
   Genes: none (spontaneous)

12. 3-isopropylmalate dehydratase, EC 4.2.1.33
   3-Carboxy-2-hydroxy-4-methylpentanoate ⇌ 2-Isopropylmaleate + H2O  (cytosol)
   Genes: WP_036257376.1 or (WP_036257376.1 and WP_036262538.1)

13. L-threonine deaminase, EC 4.3.1.19
   L-Threonine → 2-Oxobutanoate + Ammonium  (cytosol)
   Genes: WP_036260761.1

14. 2-aceto-2-hydroxybutanoate synthase, EC 2.2.1.6
   2-Oxobutanoate + H+ + Pyruvate → (S)-2-Aceto-2-hydroxybutanoate + CO2  (cytosol)
   Genes: WP_036264249.1 and WP_036264250.1

15. Ketol-acid reductoisomerase (2-Acetolactate), EC 1.1.1.86
   (S)-2-Aceto-2-hydroxybutanoate + H+ + NADPH ⇌ (R)-2,3-Dihydroxy-3-methylpentanoate + NADP+  (cytosol)
   Genes: WP_036264247.1

16. Dihydroxy-acid dehydratase (2,3-dihydroxy-3-methylpentanoate), EC 4.2.1.9
   (R)-2,3-Dihydroxy-3-methylpentanoate → (S)-3-Methyl-2-oxopentanoate + H2O  (cytosol)
   Genes: WP_036259446.1